Vesicle trafficking > ER export trafficking > protein cargo receptor activities > P24 GPI-anchor protein cargo receptor complex
Brassica napus, MapMan bin assignment (PLAZA 5.0)

Identifier: 22.1.2.1
Parent bin: Vesicle trafficking > ER export trafficking > protein cargo receptor activities
Child terms with annotated genes: Vesicle trafficking > ER export trafficking > protein cargo receptor activities > P24 GPI-anchor protein cargo receptor complex > component p24-beta (10); Vesicle trafficking > ER export trafficking > protein cargo receptor activities > P24 GPI-anchor protein cargo receptor complex > component p24-delta (37)

Vesicle trafficking > ER export trafficking > protein cargo receptor activities > P24 GPI-anchor protein cargo receptor complex > component p24-beta (10):
A01p32320 A03p35410 A03p42990 A05p25850 A05p40540 C01p41340 C03p43040 C03p52800 C05p40250 C05p59650

Vesicle trafficking > ER export trafficking > protein cargo receptor activities > P24 GPI-anchor protein cargo receptor complex > component p24-delta (37):
- A01p27940
- A02p33330
- A02p36310
- A03p36770
- A05p38440
- A06p06290
- A06p17950
- A06p43200
- A07p35740
- A08p27450
- A08p28760
- A08p32140
- A08p34470
- A09p03950
- A09p18850
- A09p40110
- A09p62560
- C01p35510
- C02p51190
- C02p51240
- C02p51290
- C02p55280
- C03p44460
- C03p72280
- C05p07630
- C05p20860
- C05p24300
- C05p57340
- C06p40460
- C07p33780
- C07p37980
- C08p13020
- C08p16450
- C08p21160
- C08p46120
- C09p04170
- C09p23630
